Organism: Daucus carota
Source: MapMan bin assignment (PLAZA 5.0)

O-acetyltransferase (3):
DCAR_023372, DCAR_026979, DCAR_027955

O-acetyltransferase (9):
DCAR_010484, DCAR_011822, DCAR_015359, DCAR_015360, DCAR_015361, DCAR_017162, DCAR_018669, DCAR_018670, DCAR_024011

Glucuronoxylan 4-O-methyltransferase (2):
DCAR_011521, DCAR_001706

Endo-beta-1,4-xylanase (2):
DCAR_019341, DCAR_009539

MapMan bin: Cell wall organisation > hemicellulose > xylan > modification and degradation
Identifier: 21.2.2.2
Parent bin: Cell wall organisation > hemicellulose > xylan
Child terms with annotated genes: Cell wall organisation > hemicellulose > xylan > modification and degradation > O-acetyltransferase (RWA) (3); Cell wall organisation > hemicellulose > xylan > modification and degradation > xylan O-acetyltransferase (XOAT) (9); Cell wall organisation > hemicellulose > xylan > modification and degradation > glucuronoxylan 4-O-methyltransferase (2); Cell wall organisation > hemicellulose > xylan > modification and degradation > endo-beta-1,4-xylanase (2)
